One subsystem of AGORA2 Butyrivibrio fibrisolvens 16 4, a genome-scale metabolic model of Butyrivibrio fibrisolvens 16 4, version 2.01: 22 reactions and 19 genes.

1. Carbamoyl-Phosphate Synthase (Glutamine-Hydrolysing), EC 6.3.5.5
   2 ATP + L-glutamine + H2O + Bicarbonate → 2 ADP + Carbamoyl phosphate + L-glutamate + 2 H+ + phosphate  (cytosol)
   Genes: 657324.3.2081_1.peg or 657324.3.2082_4.peg
   Rhea 18636; KEGG R00575; MetaNetX MNXR96485

2. aspartate carbamoyltransferase, EC 2.1.3.2
   L-aspartate + Carbamoyl phosphate → N-Carbamoyl-L-aspartate + H+ + phosphate  (cytosol)
   Genes: 657324.3.681_5.peg or 657324.3.682_5.peg
   Rhea 20016; KEGG R01397; MetaNetX MNXR96080

3. Dihydroorotase, EC 3.5.2.3
   (S)-dihydroorotate + H2O ⇌ N-Carbamoyl-L-aspartate + H+  (cytosol)
   Genes: 657324.3.1259_6.peg
   Rhea 24299; KEGG R01993; MetaNetX MNXR97428

4. CTP Synthase (Glutamine), EC 6.3.4.2
   ATP + L-glutamine + H2O + UTP → ADP + CTP + L-glutamate + 2 H+ + phosphate  (cytosol)
   Genes: 657324.3.2860_19.peg or 657324.3.2861_19.peg
   Rhea 26429; KEGG R00573; MetaNetX MNXR96945

5. (S)-Dihydroorotateoxygen oxidoreductase, EC 1.3.3.1
   (S)-dihydroorotate + O2 → Hydrogen peroxide + Orotate  (cytosol)
   Genes: 657324.3.peg.1256 and 657324.3.peg.1257
   MetaNetX MNXR1569

6. Orotidine-5-phosphate pyrophosphate phosphoribosyltransferase, EC 2.4.2.10
   Orotate + 5-Phospho-alpha-D-ribose 1-diphosphate → Orotidine 5-phosphate + Diphosphate  (cytosol)
   Genes: 657324.3.3122_13.peg
   MetaNetX MNXR69599

7. Orotidine-5-Phosphate Decarboxylase, EC 4.1.1.23
   H+ + Orotidine 5-phosphate → CO2 + UMP  (cytosol)
   Genes: 657324.3.1258_14.peg
   Rhea 11599; KEGG R00965; MetaNetX MNXR102190

8. Uridine Kinase (ATP:Uridine), EC 2.7.1.213, 2.7.1.48
   ATP + Uridine → ADP + H+ + UMP  (cytosol)
   Genes: 657324.3.peg.2884 or 657324.3.peg.874
   KEGG R00964; MetaNetX MNXR105162

9. cytidine kinase (dCTP:Cytidine), EC 2.7.1.48
   Cytidine + dCTP → CMP + dCDP + H+  (cytosol)
   Genes: 657324.3.peg.874
   MetaNetX MNXR73903

10. cytidine kinase (dUTP:Cytidine), EC 2.7.1.48
   Cytidine + dUTP → CMP + dUDP + H+  (cytosol)
   Genes: 657324.3.peg.874
   MetaNetX MNXR73904

11. cytidine kinase (dATP:Cytidine), EC 2.7.1.48
   Cytidine + dATP → CMP + dADP + H+  (cytosol)
   Genes: 657324.3.peg.874
   MetaNetX MNXR59265

12. cytidine kinase (dGTP:Cytidine), EC 2.7.1.48
   Cytidine + dGTP → CMP + dGDP + H+  (cytosol)
   Genes: 657324.3.peg.874
   MetaNetX MNXR73843

13. cytidine kinase (dTTP:Cytidine), EC 2.7.1.48
   Cytidine + dTTP → CMP + dTDP + H+  (cytosol)
   Genes: 657324.3.peg.874
   MetaNetX MNXR73844

14. uridine kinase (GTP:Uridine), EC 2.7.1.48
   GTP + Uridine → GDP + H+ + UMP  (cytosol)
   Genes: 657324.3.peg.2884 or 657324.3.peg.874
   KEGG R00968; MetaNetX MNXR105163

15. uridine kinase (ITP:Uridine), EC 2.7.1.48
   ITP(3-) + Uridine → H+ + IDP(3-) + UMP  (cytosol)
   Genes: 657324.3.peg.2884 or 657324.3.peg.874
   KEGG R00970; MetaNetX MNXR105164

16. uridine kinase (UTP:Uridine), EC 2.7.1.48
   Uridine + UTP → H+ + UDP + UMP  (cytosol)
   Genes: 657324.3.peg.874
   MetaNetX MNXR73712

17. uridine kinase (dCTP:Uridine), EC 2.7.1.48
   dCTP + Uridine → dCDP + H+ + UMP  (cytosol)
   Genes: 657324.3.peg.874
   MetaNetX MNXR73895

18. uridine kinase (dUTP:Uridine), EC 2.7.1.48
   dUTP + Uridine → dUDP + H+ + UMP  (cytosol)
   Genes: 657324.3.peg.874
   MetaNetX MNXR73896

19. uridine kinase (dATP:Uridine), EC 2.7.1.48
   dATP + Uridine → dADP + H+ + UMP  (cytosol)
   Genes: 657324.3.peg.874
   MetaNetX MNXR59266

20. uridine kinase (dGTP:Uridine), EC 2.7.1.48
   dGTP + Uridine → dGDP + H+ + UMP  (cytosol)
   Genes: 657324.3.peg.874
   MetaNetX MNXR73814

21. uridine kinase (dTTP:Uridine), EC 2.7.1.48
   dTTP + Uridine → dTDP + H+ + UMP  (cytosol)
   Genes: 657324.3.peg.874
   MetaNetX MNXR73845

22. yUMP synthetase, EC 4.2.1.70
   alpha-D-Ribose 5-phosphate + uracil ⇌ H2O + Pseudouridine 5-phosphate  (cytosol)
   Genes: (657324.3.peg.1585 and 657324.3.peg.2990) or (657324.3.peg.1658 and 657324.3.peg.1732 and 657324.3.peg.235) or (657324.3.peg.1658 and 657324.3.peg.235 and 657324.3.peg.383)
   MetaNetX MNXR70083

Genes: 657324.3.681_5.peg, 657324.3.682_5.peg, 657324.3.2081_1.peg, 657324.3.2082_4.peg, 657324.3.2860_19.peg, 657324.3.2861_19.peg, 657324.3.peg.1256, 657324.3.peg.1257, 657324.3.1259_6.peg, 657324.3.1258_14.peg, 657324.3.3122_13.peg, 657324.3.peg.2884, 657324.3.peg.874, 657324.3.peg.1585, 657324.3.peg.2990, 657324.3.peg.1658, 657324.3.peg.1732, 657324.3.peg.235, 657324.3.peg.383

Subsystem: Pyrimidine synthesis